Tetrahydrobiopterin biosynthesis in Perkinsus chesapeaki

Class: Cofactor biosynthesis. Proteins placed by automatic annotation (unreviewed entries).

Other members. Genes: FOL47_002271 (A0A7J6MFU7)
